Inositol phosphate metabolism - Microbacterium galbinum
KEGG pathway mgab00562
Organism: Microbacterium galbinum (Prokaryotes > Bacteria > Actinomycetota > Microbacterium)
Derived from the reference map by orthology, which does not show that the pathway is active here.
Only part of this genome's gene assignments is listed here.
Class: Metabolism > Carbohydrate metabolism

Reactions
  1-Phosphatidyl-D-myo-inositol => Inositol 1-phosphate. 1-Phosphatidyl-D-myo-inositol + H2O <=> Inositol 1-phosphate + 1,2-Diacyl-sn-glycerol (R03332, EC 3.1.4.3). Catalysed by phospholipase C: KV396_06415.
  3-Oxopropanoate => Acetyl-CoA. 3-Oxopropanoate + CoA + NAD+ <=> Acetyl-CoA + CO2 + NADH + H+ (R00705, EC 1.2.1.18, 1.2.1.27). Catalysed by malonate-semialdehyde dehydrogenase (acetylating) / methylmalonate-semialdehyde dehydrogenase: KV396_01655, KV396_04205.
  3-Oxopropanoate => Acetyl-CoA. 3-Oxopropanoate + CoA + NADP+ <=> Acetyl-CoA + CO2 + NADPH + H+ (R00706, EC 1.2.1.18). Catalysed by malonate-semialdehyde dehydrogenase (acetylating) / methylmalonate-semialdehyde dehydrogenase: KV396_01655, KV396_04205.
  Glycerone phosphate => D-Glyceraldehyde 3-phosphate. D-Glyceraldehyde 3-phosphate <=> Glycerone phosphate (R01015, EC 5.3.1.1). Catalysed by triosephosphate isomerase (TIM): tpiA (KV396_16450).
